Phosphatidylinositol signaling pathway in Podarcis muralis

Class: Signal transduction. Proteins placed by automatic annotation (unreviewed entries).

Member. Genes: INPP4B (A0A670IID2)
  1D-myo-inositol 3,4-bisphosphate + H2O = 1D-myo-inositol 3-phosphate + phosphate [RHEA:43388]
Member. Genes: INPP4A (A0A670I8X6)
  1D-myo-inositol 3,4-bisphosphate + H2O = 1D-myo-inositol 3-phosphate + phosphate [RHEA:43388]
  1D-myo-inositol 1,3,4-trisphosphate + H2O = 1D-myo-inositol 1,3-bisphosphate + phosphate [RHEA:43392]
